# Glycine, serine and threonine metabolism - Triplophysa rosa
KEGG pathway tros00260
Organism: Triplophysa rosa (Eukaryotes > Animals > Fishes > Cypriniformes)
Genes are placed on KEGG's reference pathway by orthology. The organism may not use every step.
Class: Metabolism > Amino acid metabolism

## Serine biosynthesis, glycerate-3P => serine (module M00020, complete in this genome)
1. 3-Phospho-D-glycerate <=> 3-Phosphonooxypyruvate. 3-Phospho-D-glycerate + NAD+ <=> 3-Phosphonooxypyruvate + NADH + H+ (R01513, EC 1.1.1.95). Catalysed by D-3-phosphoglycerate dehydrogenase / 2-oxoglutarate reductase: phgdh (130555754), 130556151.
2. 3-Phosphonooxypyruvate <=> O-Phospho-L-serine. O-Phospho-L-serine + 2-Oxoglutarate <=> 3-Phosphonooxypyruvate + L-Glutamate (R04173, EC 2.6.1.52). Catalysed by phosphoserine aminotransferase: psat1 (130549710).
3. O-Phospho-L-serine => L-Serine. O-Phospho-L-serine + H2O <=> L-Serine + Orthophosphate (R00582, EC 3.1.3.3). Catalysed by phosphoserine phosphatase: psph (130564533).

## Betaine biosynthesis, choline => betaine (module M00555, complete in this genome)
1. Choline => Betaine aldehyde. Choline + Acceptor <=> Betaine aldehyde + Reduced acceptor (R01025, EC 1.1.99.1). Catalysed by choline dehydrogenase: chdh (130568355).
2. Betaine aldehyde => Betaine. Betaine aldehyde + NAD+ + H2O <=> Betaine + NADH + 2 H+ (R02565, EC 1.2.1.8). Catalysed by aldehyde dehydrogenase family 7 member A1: aldh7a1 (130545763). Alternatively: Betaine aldehyde + NADP+ + H2O <=> Betaine + NADPH + 2 H+ (R02566, EC 1.2.1.8). Catalysed by aldehyde dehydrogenase family 7 member A1: aldh7a1.

## Glycine cleavage system (module M00621, complete in this genome)
1. Glycine + Lipoylprotein <=> [Protein]-S8-aminomethyldihydrolipoyllysine + CO2 (R03425, EC 1.4.4.2). Catalysed by glycine cleavage system P protein (glycine dehydrogenase): gldc (130564798).
2. [Protein]-S8-aminomethyldihydrolipoyllysine + Tetrahydrofolate <=> Dihydrolipoylprotein + 5,10-Methylenetetrahydrofolate + Ammonia (R04125, EC 2.1.2.10). Catalysed by glycine cleavage system T protein (aminomethyltransferase): amt (130567858).
3. Dihydrolipoylprotein => Lipoylprotein. Dihydrolipoylprotein + NAD+ <=> Lipoylprotein + NADH + H+ (R03815, EC 1.8.1.4). Catalysed by dihydrolipoyl dehydrogenase: dldh (130551749).
4. From the substrate of step 2: Glycine + Tetrahydrofolate => Ammonia + 5,10-Methylenetetrahydrofolate. Glycine + Tetrahydrofolate + NAD+ <=> 5,10-Methylenetetrahydrofolate + Ammonia + CO2 + NADH + H+ (R01221, EC 1.4.1.27). Catalysed by glycine cleavage system P protein (glycine dehydrogenase): gldc; dihydrolipoyl dehydrogenase: dldh; glycine cleavage system T protein (aminomethyltransferase): amt; glycine cleavage system H protein: gcshb (130561014), gcsha (130562906).

## Cysteine biosynthesis, homocysteine + serine => cysteine (module M00338, complete in this genome)
1. L-Serine + L-Homocysteine => L-Cystathionine. L-Serine + L-Homocysteine <=> L-Cystathionine + H2O (R01290, EC 4.2.1.22). Catalysed by cystathionine beta-synthase: cbsb (130556053).
2. L-Cystathionine <=> L-Cysteine. L-Cystathionine + H2O <=> L-Cysteine + Ammonia + 2-Oxobutanoate (R01001, EC 4.4.1.1). Catalysed by cystathionine gamma-lyase: cth (130557232).

## Creatine pathway (module M00047, complete in this genome)
1. L-Arginine => Guanidinoacetate. L-Arginine + Glycine <=> L-Ornithine + Guanidinoacetate (R00565, EC 2.1.4.1). Catalysed by glycine amidinotransferase: gatm (130562843).
2. Guanidinoacetate => Creatine. S-Adenosyl-L-methionine + Guanidinoacetate <=> S-Adenosyl-L-homocysteine + Creatine (R01883, EC 2.1.1.2). Catalysed by guanidinoacetate N-methyltransferase: gamt (130571317).
3. Creatine => Phosphocreatine. ATP + Creatine <=> ADP + Phosphocreatine (R01881, EC 2.7.3.2). Catalysed by creatine kinase: ckmt2a (130545856), ckmt1 (130551620), 130551621, ckba (130559699), ckbb (130565435); creatine kinase M-type: ckma (130549049), zgc:172076 (130559839), ckmb (130565182).
4. Phosphocreatine => Creatinine. Phosphocreatine <=> Creatinine + Orthophosphate (R07420). Non-enzymatic.

## Betaine metabolism, animals, betaine => glycine (module M00974, complete in this genome)
1. Betaine => N,N-Dimethylglycine. Betaine + L-Homocysteine <=> N,N-Dimethylglycine + L-Methionine (R02821, EC 2.1.1.5). Catalysed by betaine-homocysteine S-methyltransferase: bhmt (130550720).
2. N,N-Dimethylglycine => Sarcosine. Reaction R01565. No gene is listed for this step.
3. Sarcosine => Glycine. Sarcosine + Tetrahydrofolate + Electron-transferring flavoprotein <=> Glycine + 5,10-Methylenetetrahydrofolate + Reduced electron-transferring flavoprotein (R00611, EC 1.5.8.3). Catalysed by sarcosine dehydrogenase: sardh (130546400).

## Betaine degradation, bacteria, betaine => pyruvate (module M00975, partly present)
1. Betaine => N,N-Dimethylglycine. Reaction R13016. No gene is listed for this step.
2. N,N-Dimethylglycine => Sarcosine. Reaction R01564 or R01565 or R13028. No gene is listed for this step.
3. Sarcosine => Glycine. Sarcosine + H2O + Oxygen <=> Glycine + Formaldehyde + Hydrogen peroxide (R00610, EC 1.5.3.1). Catalysed by sarcosine oxidase / L-pipecolate oxidase: pipox (130565132).
4. Glycine <=> L-Serine. 5,10-Methylenetetrahydrofolate + Glycine + H2O <=> Tetrahydrofolate + L-Serine (R00945, EC 2.1.2.1). Catalysed by glycine hydroxymethyltransferase: 130548559, shmt2 (130557181), shmt1 (130561587).
5. L-Serine => Pyruvate. L-Serine <=> Pyruvate + Ammonia (R00220, EC 4.3.1.17, 4.3.1.19). Catalysed by threonine dehydratase: 130559384; L-serine/L-threonine ammonia-lyase: 130560317, sdsl (130560362).

## Further reactions
  L-Threonine <=> Glycine. L-Threonine <=> Glycine + Acetaldehyde (R00751, EC 4.1.2.48). Catalysed by threonine aldolase: tha1 (130569062).
  Glycine => Glyoxylate. Glycine + H2O + Oxygen <=> Glyoxylate + Ammonia + Hydrogen peroxide (R00366, EC 1.4.3.3). Catalysed by D-amino-acid oxidase: 130564729, 130564745.
  Glycine <=> Sarcosine. S-Adenosyl-L-methionine + Glycine <=> S-Adenosyl-L-homocysteine + Sarcosine (R00367, EC 2.1.1.20). Catalysed by glycine N-methyltransferase: gnmt (130549548).
  Glycine <=> L-2-Amino-3-oxobutanoic acid. Acetyl-CoA + Glycine <=> CoA + L-2-Amino-3-oxobutanoic acid (R00371, EC 2.3.1.29). Catalysed by glycine C-acetyltransferase: gcat (130561604).
  Aminoacetone => Methylglyoxal. Aminoacetone + H2O + Oxygen <=> Methylglyoxal + Ammonia + Hydrogen peroxide (R02529, EC 1.4.3.21, 1.4.3.4). Catalysed by monoamine oxidase: si:ch211-127i16.2 (130545636), maoa (130555952); primary-amine oxidase: aoc2 (130561519).
  Glycine <=> Glyoxylate. Glycine + 2-Oxoglutarate <=> Glyoxylate + L-Glutamate (R00372, EC 2.6.1.44). Catalysed by alanine-glyoxylate transaminase / (R)-3-amino-2-methylpropionate-pyruvate transaminase: agxt2 (130570453); alanine-glyoxylate transaminase / serine-glyoxylate transaminase / serine-pyruvate transaminase: agxta (130551094), agxtb (130554847).
  Glycine => 5-Aminolevulinate. Succinyl-CoA + Glycine <=> 5-Aminolevulinate + CoA + CO2 (R00830, EC 2.3.1.37). Catalysed by 5-aminolevulinate synthase: alas2 (130567609), alas1 (130571536).
  Glycine <=> L-Allothreonine. L-Allothreonine <=> Glycine + Acetaldehyde (R06171, EC 4.1.2.48). Catalysed by threonine aldolase: tha1.
  L-Threonine => 2-Oxobutanoate. L-Threonine <=> 2-Oxobutanoate + Ammonia (R00996, EC 4.3.1.19). Catalysed by threonine dehydratase: 130559384; L-serine/L-threonine ammonia-lyase: 130560317, sdsl.
  L-Threonine => L-2-Amino-3-oxobutanoic acid. L-Threonine + NAD+ <=> L-2-Amino-3-oxobutanoic acid + NADH + H+ (R01465, EC 1.1.1.103). Catalysed by threonine 3-dehydrogenase: tdh2 (130560216), tdh (130565736).
  L-Serine <=> Hydroxypyruvate. L-Serine + Pyruvate <=> Hydroxypyruvate + L-Alanine (R00585, EC 2.6.1.51). Catalysed by alanine-glyoxylate transaminase / serine-glyoxylate transaminase / serine-pyruvate transaminase: agxta, agxtb.
  L-Serine <=> Glycine. L-Serine + Glyoxylate <=> Hydroxypyruvate + Glycine (R00588, EC 2.6.1.45). Catalysed by alanine-glyoxylate transaminase / serine-glyoxylate transaminase / serine-pyruvate transaminase: agxta, agxtb.
  D-Serine <=> Pyruvate. D-Serine <=> Pyruvate + Ammonia (R00221, EC 4.3.1.18). Catalysed by D-serine ammonia-lyase: zgc:162816 (130571202).
  L-Serine => L-Cysteine. L-Serine + Hydrogen sulfide <=> L-Cysteine + H2O (R00891, EC 4.2.1.22). Catalysed by cystathionine beta-synthase: cbsb.
  D-Glycerate <=> Hydroxypyruvate. D-Glycerate + NAD+ <=> Hydroxypyruvate + NADH + H+ (R01388, EC 1.1.1.81). Catalysed by glyoxylate/hydroxypyruvate reductase: grhprb (130553395), grhpra (130563738).
  D-Glycerate <=> Hydroxypyruvate. D-Glycerate + NADP+ <=> Hydroxypyruvate + NADPH + H+ (R01392, EC 1.1.1.79, 1.1.1.81). Catalysed by glyoxylate/hydroxypyruvate reductase: grhprb, grhpra.
  D-Glycerate => 2-Phospho-D-glycerate. D-Glycerate + ATP <=> 2-Phospho-D-glycerate + ADP (R08572, EC 2.7.1.165). Catalysed by glycerate 2-kinase: glyctk (130556757).
  2-Phospho-D-glycerate <=> 3-Phospho-D-glycerate (R01518, EC 5.4.2.11). Catalysed by 2,3-bisphosphoglycerate-dependent phosphoglycerate mutase: pgam1b (130549495), pgam1a (130559155), pgam2 (130570402); bisphosphoglycerate/phosphoglycerate mutase: bpgm (130551704).

## Modules complete in this genome
  Serine biosynthesis, glycerate-3P => serine (M00020)
  Cysteine biosynthesis, homocysteine + serine => cysteine (M00338)
  Creatine pathway (M00047)
  Betaine biosynthesis, choline => betaine (M00555)
  Glycine cleavage system (M00621)
  Betaine metabolism, animals, betaine => glycine (M00974)
